Organism: Flintibacter KGMB00164, genome GCF_008727735.1 (Clostridia); 5 of 11 orthologous groups of one pathway present.

- Cdd, Cytidine deaminase (COG0295; EC 3.5.4.5): F3I61_RS03255 (WP_008979898.1, 131 aa), F3I61_RS07280 (WP_151075855.1, 134 aa)
  (1) cytidine + H2O + H(+) = uridine + NH4(+). (2) 2'-deoxycytidine + H2O + H(+) = 2'-deoxyuridine + NH4(+)
- SsnA, Cytosine deaminase (COG0402; EC 3.5.4.1): F3I61_RS01225 (WP_151075211.1, 474 aa), F3I61_RS02635 (WP_151075389.1, 464 aa), F3I61_RS05310 (WP_151075570.1, 412 aa), F3I61_RS12145 (WP_151076403.1, 435 aa)
  cytosine + H2O + H(+) = uracil + NH4(+)
- Upp, Uracil phosphoribosyltransferase (COG0035; EC 2.4.2.9): F3I61_RS06585 (WP_008980571.1, 211 aa)
  UMP + diphosphate = 5-phospho-alpha-D-ribose 1-diphosphate + uracil
- Udk, Uridine kinase (COG0572; EC 2.7.1.48): F3I61_RS04375 (WP_110441132.1, 347 aa), F3I61_RS12550 (WP_151076446.1, 311 aa)
  (1) uridine + ATP = UMP + ADP + H(+). (2) cytidine + ATP = CMP + ADP + H(+)
- Udp, Uridine phosphorylase (COG2820; EC 2.4.2.3): F3I61_RS07245 (WP_151076638.1, 257 aa), F3I61_RS11700 (WP_151076360.1, 257 aa)
  uridine + phosphate = alpha-D-ribose 1-phosphate + uracil
Not found in this genome: PyrR (COG2065), DeoA (COG0213), NrdB (COG0208), NrdA (COG0209), Tdk (COG1435), URH1 (COG1957)

Pathway or system: Pyrimidine salvage.
